A KEGG organism pathway
Organism: Scytonema sp. HK-05 (Prokaryotes > Bacteria > Cyanobacteriota > Scytonema)
Projected from a reference pathway through KEGG orthologs, so not all of it need apply to this organism.

[Reactions]
  L-Selenocysteine => L-Alanine + Hydrogen selenide. L-Selenocysteine + Reduced acceptor <=> Hydrogen selenide + L-Alanine + Acceptor (R03599, EC 4.4.1.16). Catalysed by cysteine desulfurase / selenocysteine lyase: SAMD_16430, SAMD_17810.
  Selenate => Adenylyl selenate. ATP + Selenate <=> Diphosphate + Adenylyl selenate (R04929, EC 2.7.7.4). Catalysed by sulfate adenylyltransferase: SAMD_39890.
  Selenohomocysteine => L-Selenomethionine. Selenohomocysteine + 5-Methyltetrahydropteroyltri-L-glutamate <=> L-Selenomethionine + Tetrahydropteroyltri-L-glutamate (R09365, EC 2.1.1.13). Catalysed by 5-methyltetrahydrofolate--homocysteine methyltransferase: SAMD_32510.
  L-Selenomethionine => Selenomethionyl-tRNA(Met). ATP + L-Selenomethionine + tRNA(Met) <=> AMP + Diphosphate + Selenomethionyl-tRNA(Met) (R04773, EC 6.1.1.10). Catalysed by methionyl-tRNA synthetase: SAMD_15370.
  Selenite => Hydrogen selenide. Hydrogen selenide + 3 NADP+ + 3 H2O <=> Selenite + 3 NADPH + 5 H+ (R03596, EC 1.8.1.9). Catalysed by thioredoxin reductase (NADPH): SAMD_18890, SAMD_52230, SAMD_54640, SAMD_56780, SAMD_77130, SAMD_80710.
  Methylselenic acid => Methaneselenol. 2 NADPH + 2 H+ + Methylselenic acid <=> 2 NADP+ + 2 H2O + Methaneselenol (R09372, EC 1.8.1.9). Catalysed by thioredoxin reductase (NADPH): SAMD_18890, SAMD_52230, SAMD_54640, SAMD_56780, SAMD_77130, SAMD_80710.

Name of this pathway: Selenocompound metabolism - Scytonema sp. HK-05
KEGG pathway scyt00450
Class: Metabolism > Metabolism of other amino acids
